A KEGG organism pathway
Organism: Duffyella gerundensis (Prokaryotes > Bacteria > Enterobacteria > Duffyella)
Derived from the reference map by orthology, which does not show that the pathway is active here.

Reaction sequence 1:
(1) L-Aspartate => 4-Phospho-L-aspartate. ATP + L-Aspartate <=> ADP + 4-Phospho-L-aspartate (R00480, EC 2.7.2.4). Catalysed by aspartate kinase: lysC (EM595_3223); bifunctional aspartokinase / homoserine dehydrogenase 1: thrA (EM595_0667); bifunctional aspartokinase / homoserine dehydrogenase 2: metL (EM595_0120).
(2) 4-Phospho-L-aspartate => L-Aspartate 4-semialdehyde. L-Aspartate 4-semialdehyde + Orthophosphate + NADP+ <=> 4-Phospho-L-aspartate + NADPH + H+ (R02291, EC 1.2.1.11). Catalysed by aspartate-semialdehyde dehydrogenase: asd (EM595_0292).
(3) L-Aspartate 4-semialdehyde => (2S,4S)-4-Hydroxy-2,3,4,5-tetrahydrodipicolinate. L-Aspartate 4-semialdehyde + Pyruvate <=> (2S,4S)-4-Hydroxy-2,3,4,5-tetrahydrodipicolinate + H2O (R10147, EC 4.3.3.7). Catalysed by 4-hydroxy-tetrahydrodipicolinate synthase: dapA (EM595_2640), EM595_p0008.
(4) (2S,4S)-4-Hydroxy-2,3,4,5-tetrahydrodipicolinate => 2,3,4,5-Tetrahydrodipicolinate. 2,3,4,5-Tetrahydrodipicolinate + NAD+ + H2O <=> (2S,4S)-4-Hydroxy-2,3,4,5-tetrahydrodipicolinate + NADH + H+ (R04198, EC 1.17.1.8). Catalysed by 4-hydroxy-tetrahydrodipicolinate reductase: dapB (EM595_0686). Alternatively: 2,3,4,5-Tetrahydrodipicolinate + NADP+ + H2O <=> (2S,4S)-4-Hydroxy-2,3,4,5-tetrahydrodipicolinate + NADPH + H+ (R04199, EC 1.17.1.8). Catalysed by 4-hydroxy-tetrahydrodipicolinate reductase: dapB.
(5) 2,3,4,5-Tetrahydrodipicolinate => N-Succinyl-2-L-amino-6-oxoheptanedioate. Succinyl-CoA + 2,3,4,5-Tetrahydrodipicolinate + H2O <=> CoA + N-Succinyl-2-L-amino-6-oxoheptanedioate (R04365, EC 2.3.1.117). Catalysed by 2,3,4,5-tetrahydropyridine-2,6-dicarboxylate N-succinyltransferase: dapD (EM595_0800).
(6) N-Succinyl-2-L-amino-6-oxoheptanedioate <=> N-Succinyl-LL-2,6-diaminoheptanedioate. N-Succinyl-LL-2,6-diaminoheptanedioate + 2-Oxoglutarate <=> N-Succinyl-2-L-amino-6-oxoheptanedioate + L-Glutamate (R04475, EC 2.6.1.17). Catalysed by acetylornithine/N-succinyldiaminopimelate aminotransferase: argD (EM595_0339).
(7) N-Succinyl-LL-2,6-diaminoheptanedioate => LL-2,6-Diaminoheptanedioate. N-Succinyl-LL-2,6-diaminoheptanedioate + H2O <=> Succinate + LL-2,6-Diaminoheptanedioate (R02734, EC 3.5.1.18). Catalysed by succinyl-diaminopimelate desuccinylase: dapE (EM595_2633), EM595_p0324.
(8) LL-2,6-Diaminoheptanedioate <=> meso-2,6-Diaminoheptanedioate (R02735, EC 5.1.1.7). Catalysed by diaminopimelate epimerase: dapF (EM595_3318).
(9) meso-2,6-Diaminoheptanedioate => L-Lysine. meso-2,6-Diaminoheptanedioate <=> L-Lysine + CO2 (R00451, EC 4.1.1.20). Catalysed by diaminopimelate decarboxylase: lysA (EM595_2876).

Further reactions:
  meso-2,6-Diaminoheptanedioate => UDP-N-acetylmuramoyl-L-alanyl-gamma-D-glutamyl-meso-2,6-diaminopimelate. ATP + UDP-N-acetylmuramoyl-L-alanyl-D-glutamate + meso-2,6-Diaminoheptanedioate <=> ADP + Orthophosphate + UDP-N-acetylmuramoyl-L-alanyl-gamma-D-glutamyl-meso-2,6-diaminopimelate (R02788, EC 6.3.2.13). Catalysed by UDP-N-acetylmuramoyl-L-alanyl-D-glutamate--2,6-diaminopimelate ligase: murE (EM595_0719).
  UDP-N-acetylmuramoyl-L-alanyl-gamma-D-glutamyl-meso-2,6-diaminopimelate => UDP-N-acetylmuramoyl-L-alanyl-D-glutamyl-6-carboxy-L-lysyl-D-alanyl-D-alanine. ATP + UDP-N-acetylmuramoyl-L-alanyl-gamma-D-glutamyl-meso-2,6-diaminopimelate + D-Alanyl-D-alanine <=> ADP + Orthophosphate + UDP-N-acetylmuramoyl-L-alanyl-D-glutamyl-6-carboxy-L-lysyl-D-alanyl-D-alanine (R04617, EC 6.3.2.10). Catalysed by UDP-N-acetylmuramoyl-tripeptide--D-alanyl-D-alanine ligase: murF (EM595_0720).
  L-Homoserine <=> L-Aspartate 4-semialdehyde. L-Homoserine + NAD+ <=> L-Aspartate 4-semialdehyde + NADH + H+ (R01773, EC 1.1.1.3). Catalysed by bifunctional aspartokinase / homoserine dehydrogenase 1: thrA; bifunctional aspartokinase / homoserine dehydrogenase 2: metL.
  L-Homoserine <=> L-Aspartate 4-semialdehyde. L-Homoserine + NADP+ <=> L-Aspartate 4-semialdehyde + NADPH + H+ (R01775, EC 1.1.1.3). Catalysed by bifunctional aspartokinase / homoserine dehydrogenase 1: thrA; bifunctional aspartokinase / homoserine dehydrogenase 2: metL.

This pathway is Lysine biosynthesis - Duffyella gerundensis.
KEGG pathway ege00300
Class: Metabolism > Amino acid metabolism

Modules complete in this genome:
  Lysine biosynthesis, succinyl-DAP pathway, aspartate => lysine (M00016)
